MapMan bin: Redox homeostasis > glutathione-based redox regulation > glutathione S-transferase activities > class TCHQD glutathione S-transferase
Species: Allium sativum
Database: MapMan bin assignment (PLAZA 5.0)
Identifier: 10.3.3.6
Parent bin: Redox homeostasis > glutathione-based redox regulation > glutathione S-transferase activities

Genes assigned to this bin (1):
- Asa5G01079
